Acylcarnitine 11-hydroxyheptadecanoylcarnitine (SMP0124306, PW125762)

Organism: Homo sapiens
Category: Metabolite Pathway / Metabolic

Description
11-hydroxyheptadecanoylcarnitine is an acylcarnitine. The general role of acylcarnitines is to transport acyl-groups, organic acids and fatty acids, from the cytoplasm into the mitochondria so that they can be broken down to produce energy. As part of this process, 11-hydroxyheptadecanoic acid is first transported into the cell via the long-chain fatty acid transport protein 1 (FATP1). Once inside the cell it undergoes a reaction to form an acyl-CoA derivative called 11-hydroxyheptadecanoyl-CoA. This reaction is facilitated by the long-chain fatty-acid CoA ligase 1 protein, which adds a CoA moiety to appropriate acyl groups. Many acyl-CoA groups will then further react with other zwitterionic compounds such as carnitine (to form acylcarnitines) and amino acids (to form acyl amides). The carnitine needed to form acylcarnitines inside the cell is transported into the cell by the organic cation/carnitine transporter 2. In forming an acylcarnitine derivative, 11-hydroxyheptadecanoyl-CoA reacts with L-carnitine to form 11-hydroxyheptadecanoylcarnitine. This reaction is catalyzed by carnitine O-palmitoyltransferase. This enzyme resides in the mitochondrial outer membrane. While this reaction takes place, the 11-hydroxyheptadecanoylcarnitine is moved into the mitochondrial intermembrane space. Following the reaction, the newly synthesized acylcarnitine is transported into the mitochondrial matrix by a mitochondrial carnitine/acylcarnitine carrier protein found in the mitochondrial inner membrane. Once in the matrix, 11-hydroxyheptadecanoylcarnitine can react with the carnitine O-palmitoyltransferase 2 enzyme found in the mitochondrial inner membrane to once again form 11-hydroxyheptadecanoyl-CoA and L-carnitine. 11-hydroxyheptadecanoyl-CoA then enters into the mitochondrial beta-oxidation pathway to form aceytl-CoA. Acetyl-CoA can go on to enter the TCA cycle, or it can react with L-carnitine to form L-acetylcarnitine in a reaction catalyzed by Carnitine O-acetyltransferase. This reaction can occur in both directions, and L-acetylcarnitine and CoA can react to form acetyl-CoA and L-carnitine in certain circumstances. Finally, acetyl-CoA in the cytosol can be catalyzed by acetyl-CoA carboxylase 1 to form malonyl-CoA, which inhibits the action of carnitine O-palmitoyltransferase 1, thereby preventing 11-hydroxyheptadecanoylcarnitine from forming and thereby preventing it from being transported into the mitochondria.

Proteins
Carnitine O-palmitoyltransferase 1, liver isoform (CPT1A, P50416); Long-chain fatty acid transport protein 1 (SLC27A1, Q6PCB7); Mitochondrial carnitine/acylcarnitine carrier protein (SLC25A20, O43772); Long-chain-fatty-acid--CoA ligase 1 (ACSL1, P33121); Acetyl-CoA carboxylase 1 (ACACA, Q13085); Malonyl-CoA decarboxylase, mitochondrial (MLYCD, O95822); Carnitine O-palmitoyltransferase 2, mitochondrial (CPT2, P23786); Carnitine O-acetyltransferase (CRAT, P43155); Transporter

Genes in the diagram
SLC22A5

Compounds and other labels in the diagram
Acetyl-CoA; Adenosine monophosphate; Adenosine triphosphate; Biotin; Carbon dioxide; Coenzyme A; Fatty Acids; L-Acetylcarnitine; L-Carnitine; Magnesium; Malonyl-CoA; Manganese; Pyrophosphate

Reactions among these elements
1. Malonyl-CoA => Acetyl-CoA + Carbon dioxide; enzyme: Malonyl-CoA decarboxylase, mitochondrial (MLYCD)
2. Acetyl-CoA + L-Carnitine <=> L-Acetylcarnitine + Coenzyme A; enzyme: Carnitine O-acetyltransferase (CRAT)
3. L-Acetylcarnitine + L-Carnitine => Acetyl-CoA + Coenzyme A; enzyme: Carnitine O-acetyltransferase (CRAT)
4. Acetyl-CoA => Malonyl-CoA; enzyme: Acetyl-CoA carboxylase 1 (ACACA)

References
PMID 1607358, PMID 8584017, PMID 14702039, PMID 12189492, PMID 7892212